Protein processing in endoplasmic reticulum - Drosophila virilis
KEGG pathway dvi04141
Organism: Drosophila virilis (Eukaryotes > Animals > Insects > Diptera)
Derived from the reference map by orthology, which does not show that the pathway is active here.
Class: Genetic Information Processing > Folding, sorting and degradation

Interactions and regulation (reference wiring, genes placed by orthology):
Key: -> activation, -| inhibition, => induced expression, =| repressed expression, --- binding, -+- dissociation, ..> indirect effect, -/- lost interaction, ... state change.
Sec13/Sec31 --- Sec23/Sec24CD/116652164 [SEC24]; Sar1
6628275 [PREB] -> Sar1
Ero1L -> Pdi group (Pdi, CaBP1, wbl, prtp)
6622957 [BCAP31] --- the complex of l(1)G0320 group (l(1)G0320, SsRbeta, Tapdelta, 6629153 [SSR3]) + Sec61alpha/Sec61beta/Sec61gamma
Svip -| Gint3 group (Gint3, p47, 6624028 [UBXN1_4], 6624405 [UBXN1_4]); Npl4
Svip --- TER94
Gint3 group --- TER94
Npl4 --- TER94; Ufd1
PEK -> eIF2alpha (phosphorylation)
Ire1 -> Xbp1
Ask1 -> hep
hep -> bsk

Genes:
Sec61alpha (6634213): protein transport protein Sec61 subunit alpha [K10956]
Sec61beta (6625278): protein transport protein Sec61 subunit beta [K09481]
Sec61gamma (6634545): protein transport protein Sec61 gamma-2 subunit [K07342]
Trp1 (6634281): translocation protein SEC62 isoform X2 [K12275]
Sec63 (6624677): translocation protein SEC63 homolog [K09540]
OstDelta (6626617): dolichyl-diphosphooligosaccharide--protein glycosyltransferase subunit 2 [K12667]
Dad1 (6634311): dolichyl-diphosphooligosaccharide--protein glycosyltransferase subunit DAD1 [K12668]
Ost48 (6636661): dolichyl-diphosphooligosaccharide--protein glycosyltransferase 48 kDa subunit [K12670]
6635987: dolichyl-diphosphooligosaccharide--protein glycosyltransferase subunit 4 [K00730]
Stt3B (6629702): dolichyl-diphosphooligosaccharide--protein glycosyltransferase subunit STT3B [K07151; EC 2.4.99.18]
Stt3A (6631562): dolichyl-diphosphooligosaccharide--protein glycosyltransferase subunit STT3A [K07151; EC 2.4.99.18]
Ostgamma (6627558): tumor suppressor candidate 3 [K19478]
6628232: putative oligosaccharyltransferase complex subunit CG9662 [K26501]
kud (6622476): transmembrane protein 258 [K26502]
6629555: protein KRTCAP2 homolog [K28202]
GCS1 (6632177): uncharacterized protein GCS1 [K01228; EC 3.2.1.106]
Grp170 (6633430): hypoxia up-regulated protein 1 [K09486]
Hsc70-3 (6633411): endoplasmic reticulum chaperone BiP [K09490; EC 5.6.1.10]
shv (6627774): dnaJ homolog shv [K09517]
6631539: uncharacterized protein F54F2.9 [K09521]
P58IPK (6632766): dnaJ homolog subfamily C member 3 [K09523]
Gp93 (6632937): endoplasmin homolog [K09487]
GCS2alpha (6633293): neutral alpha-glucosidase AB [K05546; EC 3.2.1.207]
GCS2beta (6627986): glucosidase 2 subunit beta [K08288]
Cnx99A (6635029): calnexin isoform X1 [K08054]
ERp60 (6635967): protein disulfide-isomerase A3 [K08056; EC 5.3.4.1]
Calr (6636758): calreticulin [K08057]
alpha-Man-Ia (6632126): mannosyl-oligosaccharide alpha-1,2-mannosidase IA isoform X2 [K01230; EC 3.2.1.113]
alpha-Man-Ib (6632758): endoplasmic reticulum mannosyl-oligosaccharide 1,2-alpha-mannosidase [K23741; EC 3.2.1.209]
6635062: vesicular integral-membrane protein VIP36 [K10082]
ergic53 (6623451): protein ERGIC-53 [K10080]
6628275: guanine nucleotide-exchange factor SEC12 [K14003]
Sar1 (6630919): small COPII coat GTPase SAR1B [K07953; EC 3.6.5.-]
Sec13 (6629310): protein SEC13 homolog [K14004]
Sec31 (6626438): protein transport protein Sec31A isoform X2 [K14005]
Sec23 (6632541): protein transport protein Sec23A isoform X2 [K14006]
116652164: LOW QUALITY PROTEIN: protein transport protein Sec24C-like [K14007]
Sec24CD (6628754): protein transport protein Sec24C isoform X1 [K14007]
Uggt (6622219): UDP-glucose:glycoprotein glucosyltransferase [K11718; EC 2.4.1.-]
Edem1 (6631406): ER degradation-enhancing alpha-mannosidase-like protein 2 [K10085]
Edem2 (26531807): ER degradation-enhancing alpha-mannosidase-like protein 3 isoform X1 [K10086]
Pdi (6622967): protein disulfide-isomerase [K09580; EC 5.3.4.1]
CaBP1 (6627700): protein disulfide-isomerase A6 homolog [K09584; EC 5.3.4.1]
wbl (6635352): protein windbeutel [K09586]
prtp (6636171): thioredoxin domain-containing protein 5 homolog [K13984; EC 5.3.4.1]
Ero1L (6623588): ero1-like protein [K10950; EC 1.8.4.-]
6627876: endoplasmic reticulum lectin 1 [K14008]
l(1)G0320 (6632209): translocon-associated protein subunit alpha [K13249]
SsRbeta (6624228): translocon-associated protein subunit beta [K13250]
6629153: translocon-associated protein subunit gamma [K13251]
Tapdelta (6625470): translocon-associated protein subunit delta [K04571]
6622957: B-cell receptor-associated protein 31 [K14009]
TRAM (6635499): translocating chain-associated membrane protein 1 [K14010]
Der-1 (6628357): derlin-1 [K11519]
Der-2 (6632329): derlin-2 [K13989]
6624028: UBX domain-containing protein 4 [K24348]
6624405: UBX domain-containing protein 1 [K24348]
Gint3 (6625205): UBX domain-containing protein 6 [K14011]
p47 (6635791): NSFL1 cofactor p47 [K14012]
Svip (6623701): small VCP/p97-interacting protein [K14014]
TER94 (6626355): transitional endoplasmic reticulum ATPase TER94 isoform X2 [K13525]
Npl4 (6632749): nuclear protein localization protein 4 homolog isoform X1 [K14015]
Ufd1 (6624522): ubiquitin fusion degradation protein 1 homolog [K14016]
116650285: major heat shock 70 kDa protein Ba [K03283]
138910852: major heat shock 70 kDa protein Ba [K03283]
Hsc70-1 (6622085): heat shock 70 kDa protein cognate 1 [K03283]
Hsc70-4 (6630204): heat shock 70 kDa protein cognate 4 [K03283]
6632683: major heat shock 70 kDa protein Ba [K03283]
6632685: major heat shock 70 kDa protein Ba [K03283]
6632687: major heat shock 70 kDa protein Ba [K03283]
6632688: major heat shock 70 kDa protein Ba [K03283]
6632689: major heat shock 70 kDa protein Ba [K03283]
6632691: major heat shock 70 kDa protein Ba [K03283]
Hsc70-2 (6632892): heat shock 70 kDa protein cognate 2 [K03283]
6634859: heat shock protein 68 [K03283]
6635006: heat shock protein 68 [K03283]
6637075: major heat shock 70 kDa protein Ba [K03283]
6637283: major heat shock 70 kDa protein Ba [K03283]
Droj2 (6632250): dnaJ homolog subfamily A member 4 [K09502]
DnaJ-H (6628521): dnaJ homolog subfamily A member 2 isoform X1 [K09503]
6635184: dnaJ homolog subfamily B member 12 [K09518]
Csp (6622496): dnaJ homolog subfamily C member 5 homolog isoform X1 [K09525]
Hsp83 (6622415): heat shock protein 83 [K04079]
Hsp110 (6622998): heat shock 70 kDa protein 4 isoform X1 [K09485]
l(2)efl (6625577): protein lethal(2)essential for life [K09542]
Yod1 (6624282): ubiquitin thioesterase Otu1 [K13719; EC 3.1.2.-]
Plap (6629064): phospholipase A-2-activating protein [K14018]
Ubqn (6634821): ubiquilin-1 [K04523]
Pngl (6635970): peptide-N(4)-(N-acetyl-beta- glucosaminyl)asparagine amidase [K01456; EC 3.5.1.52]
Ube4B (6627366): ubiquitin conjugation factor E4 B [K10597; EC 2.3.2.27]
PEK (6633051): eukaryotic translation initiation factor 2-alpha kinase isoform X1 [K08860; EC 2.7.11.1]
eIF2alpha (6631967): eukaryotic translation initiation factor 2 subunit 1 [K03237]
wfs1 (6632383): wolframin [K14020]
S1P (6622828): membrane-bound transcription factor site-1 protease isoform X1 [K08653; EC 3.4.21.112]
S2P (6626282): membrane-bound transcription factor site-2 protease [K07765; EC 3.4.24.85]
Xbp1 (6626562): LOW QUALITY PROTEIN: uncharacterized protein Xbp1 [K09027]
Ire1 (6632498): serine/threonine-protein kinase/endoribonuclease IRE1 isoform X1 [K08852; EC 2.7.11.1, 3.1.26.-]
Ask1 (6632503): mitogen-activated protein kinase kinase kinase 15 isoform X2 [K04426; EC 2.7.11.25]
hep (6633831): dual specificity mitogen-activated protein kinase kinase hemipterous [K04431; EC 2.7.12.2]
bsk (6627383): stress-activated protein kinase JNK [K04440; EC 2.7.11.24]
6623928: E3 ubiquitin-protein ligase MARCHF6 [K10661; EC 2.3.2.27]
6630543: ubiquitin-conjugating enzyme E2 J2 [K04554; EC 2.3.2.23]
Ubc87F (6634841): ubiquitin-conjugating enzyme E2 G1 [K10575; EC 2.3.2.23]
Ube2g1 (6635250): ubiquitin-conjugating enzyme E2 G1 [K10575; EC 2.3.2.23]
Ubc7 (6633684): ubiquitin-conjugating enzyme E2 G2 [K04555; EC 2.3.2.23]
sip3 (6631093): E3 ubiquitin-protein ligase HRD1 [K10601; EC 2.3.2.27]
6632156: E3 ubiquitin-protein ligase RNF185 [K10666; EC 2.3.2.27]
Hrd3 (6630783): protein sel-1 homolog 1 [K14026]
STUB1 (6628045): E3 ubiquitin-protein ligase CHIP [K09561; EC 2.3.2.27]
6623722: ubiquitin-conjugating enzyme E2 D3 [K06689; EC 2.3.2.23]
eff (6630471): ubiquitin-conjugating enzyme E2-17 kDa [K06689; EC 2.3.2.23]
park (6623567): E3 ubiquitin-protein ligase parkin [K04556; EC 2.3.2.31]
Roc1b (6622041): RING-box protein 1B [K03868; EC 2.3.2.32]
6626811: RING-box protein 1 [K03868; EC 2.3.2.32]
Roc1a (6634529): RING-box protein 1A [K03868; EC 2.3.2.32]
6635721: RING-box protein 1 [K03868; EC 2.3.2.32]
Cul1 (6635882): cullin homolog 1 [K03347]
SkpB (6625148): S-phase kinase-associated protein 1 [K03094]
6632120: S-phase kinase-associated protein 1 [K03094]
